Organism: Beta vulgaris
Source: MapMan bin assignment (PLAZA 5.0)

Genes assigned to this bin (1):
- EL10Ac6g14443

MapMan bin: Cell cycle organisation > mitosis and meiosis > meiotic recombination > DNA strand exchange > HOP2-MND1 presynaptic filament stabilization complex > component HOP2
Identifier: 13.3.5.4.5.2
Parent bin: Cell cycle organisation > mitosis and meiosis > meiotic recombination > DNA strand exchange > HOP2-MND1 presynaptic filament stabilization complex
